L-homocysteine biosynthesis in Lachancea thermotolerans CBS 6340

Class: Amino-acid biosynthesis. Proteins placed by automatic annotation (unreviewed entries).

Sub-pathway: L-homocysteine from S-adenosyl-L-homocysteine
Step 1 of 1: adenosylhomocysteinase (EC 3.13.2.1). Genes: KLTH0G01188g (C5DLJ4)
  S-adenosyl-L-homocysteine + H2O = L-homocysteine + adenosine [RHEA:21708]
